L-serine biosynthesis in Salmonella enterica subsp. arizonae serovar 62:z4,z23:-

Class: Amino-acid biosynthesis. Proteins placed by automatic annotation (unreviewed entries).

Sub-pathway: L-serine from 3-phospho-D-glycerate
Step 1 of 3: phosphoglycerate dehydrogenase (EC 1.1.1.95); 2-oxoglutarate reductase (EC 1.1.1.399). Genes: SARI_04588 (A9MRG3)
  (2R)-3-phosphoglycerate + NAD(+) = 3-phosphooxypyruvate + NADH + H(+) [RHEA:12641]
  (R)-2-hydroxyglutarate + NAD(+) = 2-oxoglutarate + NADH + H(+) [RHEA:49612]
Step 3 of 3: phosphoserine phosphatase (EC 3.1.3.3). Genes: SARI_00692 (A9MK56)
  O-phospho-L-serine + H2O = L-serine + phosphate [RHEA:21208]
  O-phospho-D-serine + H2O = D-serine + phosphate [RHEA:24873]
Step 3 of 3: phosphoserine phosphatase (EC 3.1.3.3). Genes: SARI_03005 (A9MRA1)
  O-phospho-D-serine + H2O = D-serine + phosphate [RHEA:24873]
  O-phospho-L-serine + H2O = L-serine + phosphate [RHEA:21208]
